A KEGG organism pathway
Organism: Bacillus weihaiensis (Prokaryotes > Bacteria > Bacilli > Bacillus)
Projected from a reference pathway through KEGG orthologs, so not all of it need apply to this organism.

[Reactions]
- Daidzin => Daidzein. Daidzin + H2O <=> Daidzein + beta-D-Glucose (R13051, EC 3.2.1.21). Catalysed by beta-glucosidase: A9C19_00515, A9C19_15455.
- Genistin => Genistein. Genistin + H2O <=> Genistein + beta-D-Glucose (R13052, EC 3.2.1.21). Catalysed by beta-glucosidase: A9C19_00515, A9C19_15455.
- Isoquercitrin => Quercetin. Isoquercitrin + H2O <=> Quercetin + beta-D-Glucose (R13065, EC 3.2.1.21). Catalysed by beta-glucosidase: A9C19_00515, A9C19_15455.
- Naringenin 7-O-beta-D-glucoside => Naringenin. Naringenin 7-O-beta-D-glucoside + H2O <=> Naringenin + beta-D-Glucose (R13081, EC 3.2.1.21). Catalysed by beta-glucosidase: A9C19_00515, A9C19_15455.

Name of this pathway: Degradation of flavonoids - Bacillus weihaiensis
KEGG pathway bwh00946
Class: Metabolism > Biosynthesis of other secondary metabolites
